Cytoskeleton organisation > plastid movement > actin filament-bundling factor (THRUMIN)
Sequoiadendron giganteum, MapMan bin assignment (PLAZA 5.0)

Identifier: 20.5.3
Parent bin: Cytoskeleton organisation > plastid movement

Genes assigned to this bin (4):
SEGI_08245, SEGI_09579, SEGI_16036, SEGI_36546
